Organism: [Clostridium] cellulosi. Proteins placed by automatic annotation (unreviewed entries).

Member: phosphate propanoyltransferase (EC 2.3.1.222). Genes: pduL (CCDG5_0230, A0A078KLS8)
  propanoyl-CoA + phosphate = propanoyl phosphate + CoA [RHEA:28046]

Pathway: 1,2-propanediol degradation (polyol metabolism) in [Clostridium] cellulosi.
